Organism: Phyllobacterium brassicacearum. Proteins placed by automatic annotation (unreviewed entries).

Sub-pathway: CMP-3-deoxy-D-manno-octulosonate from 3-deoxy-D-manno-octulosonate and CTP
Step 1 of 1: 3-deoxy-manno-octulosonate cytidylyltransferase (EC 2.7.7.38). Genes: kdsB (CU102_13830, A0A2P7BPW4)
  3-deoxy-alpha-D-manno-oct-2-ulosonate + CTP = CMP-3-deoxy-beta-D-manno-octulosonate + diphosphate [RHEA:23448]

Pathway: CMP-3-deoxy-D-manno-octulosonate biosynthesis (nucleotide-sugar biosynthesis) in Phyllobacterium brassicacearum.
